Organism: Ictidomys tridecemlineatus
Source: Rat Genome Database Pathway Ontology annotations
Evidence codes: ISO sequence orthology

Genes annotated directly (33):
- Actb (actin beta): ISO PMID:15473859
- Actr10 (actin related protein 10): ISO PMID:15473859
- Actr1a (actin related protein 1A): ISO PMID:15473859
- Capza1 (capping actin protein of muscle Z-line subunit alpha 1): ISO PMID:15473859
- Dctn1 (dynactin subunit 1): ISO PMID:15473859
- Dctn2 (dynactin subunit 2): ISO PMID:15473859
- Dctn3 (dynactin subunit 3): ISO PMID:15473859
- Dctn4 (dynactin subunit 4): ISO PMID:15473859
- Dctn5 (dynactin subunit 5): ISO PMID:15473859
- Dctn6 (dynactin subunit 6): ISO PMID:15473859
- Dync1h1 (dynein cytoplasmic 1 heavy chain 1): ISO PMID:21936784
- Dync1i1 (dynein cytoplasmic 1 intermediate chain 1): ISO PMID:21936784
- Dync1i2 (dynein cytoplasmic 1 intermediate chain 2): ISO PMID:21936784
- Dync1li1 (dynein cytoplasmic 1 light intermediate chain 1): ISO PMID:21936784
- Dync1li2 (dynein cytoplasmic 1 light intermediate chain 2): ISO PMID:21936784
- Dynll1 (dynein light chain LC8-type 1): ISO PMID:21936784
- Dynll2 (dynein light chain LC8-type 2): ISO PMID:21936784
- Dynlrb1 (dynein light chain roadblock-type 1): ISO PMID:21936784
- Dynlrb2 (dynein light chain roadblock-type 2): ISO PMID:21936784
- Dynlt1 (dynein light chain Tctex-type 1): ISO PMID:21936784
- Dynlt3 (dynein light chain Tctex-type 3): ISO PMID:21936784
- Fez1 (fasciculation and elongation protein zeta 1): ISO PMID:25612908
- Kif1b (kinesin family member 1B): ISO PMID:25612908
- Kif5a (kinesin family member 5A): ISO PMID:25612908
- Kif5b (kinesin family member 5B): ISO PMID:25612908
- Kif5c (kinesin family member 5C): ISO PMID:25612908
- LOC101974817 (E3 SUMO-protein ligase RanBP2): ISO PMID:25612908
- Rhot1 (ras homolog family member T1): ISO PMID:25612908
- Rhot2 (ras homolog family member T2): ISO PMID:25612908
- Snph (syntaphilin): ISO PMID:25612908
- Sybu (syntabulin): ISO PMID:25612908
- Trak1 (trafficking kinesin protein 1): ISO PMID:25612908
- Trak2 (trafficking kinesin protein 2): ISO PMID:25612908

Pathway: mitochondria transport pathway
The transport of mitochondria to sites of high energy demand, such as neurons and cardiomyocytes. Mitochondrial distribution at synaptic terminals and active growth cones is crucial for the proper function of neurons. Impaired transport and other aspects of mitochondrial dysfunction are involved in the pathology of major neurodegenerative disorders.
Identifier: PW:0002061
Parent terms: is a transport pathway; part of mitochondria dynamics pathway
